AMP biosynthesis via de novo pathway in Methanobacterium bryantii

Class: Purine metabolism. Proteins placed by automatic annotation (unreviewed entries).

Sub-pathway: AMP from IMP
Step 1 of 2: adenylosuccinate synthase (EC 6.3.4.4). Genes: purA (ASJ80_00245, A0A2A2H2B5)
  IMP + L-aspartate + GTP = N(6)-(1,2-dicarboxyethyl)-AMP + GDP + phosphate + 2 H(+) [RHEA:15753]
Step 2 of 2: adenylosuccinate lyase (EC 4.3.2.2). Genes: ASJ80_07890 (A0A2A2H1I3)
  N(6)-(1,2-dicarboxyethyl)-AMP = fumarate + AMP [RHEA:16853]
  (2S)-2-[5-amino-1-(5-phospho-beta-D-ribosyl)imidazole-4-carboxamido]succinate = 5-amino-1-(5-phospho-beta-D-ribosyl)imidazole-4-carboxamide + fumarate [RHEA:23920]
